One subsystem of AGORA2 Bifidobacterium longum ERR2221141, a genome-scale metabolic model of Bifidobacterium longum ERR2221141, version 2.01: 4 reactions and 10 genes.

1. 5aizc decarboxylase, EC 4.1.1.21
   5-amino-1-(5-phospho-D-ribosyl)imidazole-4-carboxylate + H+ => 5-amino-1-(5-phospho-D-ribosyl)imidazole + CO2  (cytosol)
   Genes: (ERR2221141.contigs.RAST.CDS.1885 and ERR2221141.contigs.RAST.CDS.1884) or ERR2221141.contigs.RAST.CDS.1885 or ERR2221141.contigs.RAST.CDS.1884

2. adenosine hydrolase, EC 3.2.2.8
   Adenosine + H2O => Adenine + D-ribose  (cytosol)
   Genes: ERR2221141.contigs.RAST.CDS.824 or ERR2221141.contigs.RAST.CDS.781 or ERR2221141.contigs.RAST.CDS.1696

3. 5-Nucleotidase (IMP), EC 3.1.3.5, 3.1.3.99
   H2O + IMP => Inosine + phosphate  (cytosol)
   Genes: ERR2221141.contigs.RAST.CDS.907 or ERR2221141.contigs.RAST.CDS.906 or ERR2221141.contigs.RAST.CDS.918

4. xanthine phosphoribosyltransferase, EC 2.4.2.22, 2.4.2.8
   5-Phospho-alpha-D-ribose 1-diphosphate + Xanthine => Diphosphate + Xanthosine 5-phosphate  (cytosol)
   Genes: ERR2221141.contigs.RAST.CDS.672 or ERR2221141.contigs.RAST.CDS.1227

Genes: ERR2221141.contigs.RAST.CDS.1885, ERR2221141.contigs.RAST.CDS.1884, ERR2221141.contigs.RAST.CDS.824, ERR2221141.contigs.RAST.CDS.781, ERR2221141.contigs.RAST.CDS.1696, ERR2221141.contigs.RAST.CDS.907, ERR2221141.contigs.RAST.CDS.906, ERR2221141.contigs.RAST.CDS.918, ERR2221141.contigs.RAST.CDS.672, ERR2221141.contigs.RAST.CDS.1227

Subsystem: Purine catabolism